# Protein biosynthesis > ribosome biogenesis > large ribosomal subunit (LSU) > LSU proteome > component RPL9

Organism: Vaccinium macrocarpon
Source: MapMan bin assignment (PLAZA 5.0)

Genes assigned to this bin (1):
- vmacro06465

Identifier: 17.1.2.1.8
Parent bin: Protein biosynthesis > ribosome biogenesis > large ribosomal subunit (LSU) > LSU proteome
